NAD Metabolism in Chitinophaga terrae Kim and Jung 2007 DSM 23920
Subsystem of EMBL GEMs Chitinophaga terrae Kim and Jung 2007 DSM 23920, a genome-scale metabolic model of Chitinophaga terrae Kim and Jung 2007 DSM 23920. It holds 7 reactions and 4 genes.
The model file names no subsystems; reactions are grouped by the subsystem or pathway that their identifiers have in BiGG, VMH, KEGG or MetaCyc, so a group may be only a fragment of its pathway.

- ATP + Deamino-NAD+ + L-Glutamine + H2O => AMP + L-Glutamate + H+ + Nicotinamide adenine dinucleotide + Diphosphate in the cytosol. Nicotinate-mononucleotide adenylyltransferase (EC 6.3.5.1), encoded by WP_089762514.1.
- ATP + Nicotinate D-ribonucleoside => ADP + H+ + Nicotinate D-ribonucleotide in the cytosol. Nicotinate D-ribonucleotide synthase (ATP) (EC 2.7.1.173), no gene assigned.
- H2O + Nicotinate D-ribonucleotide => Phosphate + Nicotinate D-ribonucleoside in the cytosol. 5'-nucleotidase (EC 3.1.3.5), encoded by WP_089762988.1.
- H2O + NMN => Phosphate + N Ribosylnicotinamide C11H15N2O5 in the cytosol. Nicotinamide ribonucleotide phosphohydrolase (EC 3.1.3.5), encoded by WP_089762988.1.
- Phosphate + N Ribosylnicotinamide C11H15N2O5 <=> H+ + Nicotinamide + Alpha-D-Ribose 1-phosphate in the cytosol. Purine nucleoside phosphorylase (EC 2.4.2.1), encoded by WP_089763232.1.
- H+ + Nicotinamide + 5-Phospho-alpha-D-ribose 1-diphosphate => NMN + Diphosphate in the cytosol. NMN synthetase (EC 2.4.2.12), encoded by WP_089765143.1.
- H+ + Nicotinate + Alpha-D-Ribose 1-phosphate => Phosphate + Nicotinate D-ribonucleoside in the cytosol. Nucleotide phosphatase (EC 2.4.2.1), encoded by WP_089763232.1.

Genes: WP_089762514.1, WP_089762988.1, WP_089765143.1, WP_089763232.1